One subsystem of EMBL GEMs Marinobacterium jannaschii DSM 6295, a genome-scale metabolic model of Marinobacterium jannaschii DSM 6295: 7 reactions and 6 genes.
The model file names no subsystems; reactions are grouped by the subsystem or pathway that their identifiers have in BiGG, VMH, KEGG or MetaCyc, so a group may be only a fragment of its pathway.

1. 3-hydroxyacyl-CoA dehydratase (3-hydroxyisobutyryl-CoA) (mitochondria), EC 4.2.1.17
   H2O + 2-Methylprop-2-enoyl-CoA → (S)-3-Hydroxyisobutyryl-CoA  (cytosol)

2. 2 Methylprop 2 enoyl CoA  2 Methylbut 2 enoyl CoA, EC 4.2.1.17
   H2O + Trans-2-Methylbut-2-enoyl-CoA ⇌ (S)-3-Hydroxy-2-methylbutyryl-CoA  (cytosol)
   Genes: WP_084332662.1

3. 3 hydroxyacyl CoA dehydrogenase  2 Methylacetoacetyl CoA, EC 1.1.1.35
   NAD+ + (S)-3-Hydroxy-2-methylbutyryl-CoA ⇌ H+ + NADH + 2-Methyl-3-acetoacetyl-CoA  (cytosol)

4. 2-Methylacetyl-CoA thiolase, EC 2.3.1.9
   CoA + 2-Methyl-3-acetoacetyl-CoA → Acetyl-CoA + Propanoyl-CoA  (cytosol)
   Genes: WP_027858321.1

5. 2-oxoisovalerate dehydrogenase (acylating; 4-methyl-2-oxopentaoate), EC 1.2.1.25
   4-Methyl-2-oxopentanoate + CoA + NAD+ → CO2 + NADH + Isovaleryl-CoA  (cytosol)
   Genes: WP_027858655.1 and WP_027858656.1 and WP_027858657.1 and WP_027858658.1

6. 2-oxoisovalerate dehydrogenase (acylating; 3-methyl-2-oxobutanoate), EC 1.2.1.25
   3-Methyl-2-oxobutanoate + CoA + NAD+ → CO2 + NADH + Isobutyryl-CoA  (cytosol)
   Genes: WP_027858655.1 and WP_027858656.1 and WP_027858657.1 and WP_027858658.1

7. 2-oxoisovalerate dehydrogenase (acylating; 3-methyl-2-oxopentanoate), EC 1.2.1.25
   (S)-3-Methyl-2-oxopentanoate + CoA + NAD+ → CO2 + NADH + 2-Methylbutanoyl-CoA  (cytosol)
   Genes: WP_027858655.1 and WP_027858656.1 and WP_027858657.1 and WP_027858658.1

Subsystem: Valine, leucine and isoleucine degradation